Pathway: Fatty acid biosynthesis - Centruroides vittatus (striped bark scorpion)
KEGG pathway cvs00061
Organism: Centruroides vittatus (striped bark scorpion) (Eukaryotes > Animals > other Arthropods > Chelicerates)
Projected from a reference pathway through KEGG orthologs, so not all of it need apply to this organism.
Only part of this genome's gene assignments is listed here.
Class: Metabolism > Lipid metabolism

[Fatty acid biosynthesis, elongation (module M00083, complete in this genome)]
1) Acetyl-[acyl-carrier protein] + Malonyl-[acyl-carrier protein] => Acetoacetyl-[acp]. Acetyl-[acyl-carrier protein] + Malonyl-[acyl-carrier protein] <=> Acetoacetyl-[acp] + CO2 + Acyl-carrier protein (R04355, EC 2.3.1.179, 2.3.1.85). Catalysed by fatty acid synthase, animal type: FASN1 (136970099); 3-oxoacyl-[acyl-carrier-protein] synthase II: 136986446.
2) Acetoacetyl-[acp] <=> (3R)-3-Hydroxybutanoyl-[acyl-carrier protein]. (3R)-3-Hydroxybutanoyl-[acyl-carrier protein] + NADP+ <=> Acetoacetyl-[acp] + NADPH + H+ (R04533, EC 2.3.1.85, 1.1.1.-). Catalysed by fatty acid synthase, animal type: FASN1; carbonyl reductase 4 / 3-oxoacyl-[acyl-carrier protein] reductase beta subunit: 136989734.
3) (3R)-3-Hydroxybutanoyl-[acyl-carrier protein] <=> But-2-enoyl-[acyl-carrier protein]. (3R)-3-Hydroxybutanoyl-[acyl-carrier protein] <=> But-2-enoyl-[acyl-carrier protein] + H2O (R04428, EC 2.3.1.85, 4.2.1.-). Catalysed by fatty acid synthase, animal type: FASN1; 3-hydroxyacyl-thioester dehydratase, animal type: 136990445.
4) But-2-enoyl-[acyl-carrier protein] <=> Butyryl-[acp]. Butyryl-[acp] + NADP+ <=> But-2-enoyl-[acyl-carrier protein] + NADPH + H+ (R04430, EC 2.3.1.85, 1.3.1.-). Catalysed by fatty acid synthase, animal type: FASN1; mitochondrial enoyl-[acyl-carrier protein] reductase / trans-2-enoyl-CoA reductase: 136987182.
5) Butyryl-[acp] + Malonyl-[acyl-carrier protein] => 3-Oxohexanoyl-[acp]. Butyryl-[acp] + Malonyl-[acyl-carrier protein] <=> 3-Oxohexanoyl-[acp] + CO2 + Acyl-carrier protein (R04952, EC 2.3.1.179, 2.3.1.85). Catalysed by fatty acid synthase, animal type: FASN1; 3-oxoacyl-[acyl-carrier-protein] synthase II: 136986446.
6) 3-Oxohexanoyl-[acp] <=> (3R)-3-Hydroxyhexanoyl-[acyl-carrier protein]. (3R)-3-Hydroxyhexanoyl-[acyl-carrier protein] + NADP+ <=> 3-Oxohexanoyl-[acp] + NADPH + H+ (R04953, EC 2.3.1.85, 1.1.1.-). Catalysed by fatty acid synthase, animal type: FASN1; carbonyl reductase 4 / 3-oxoacyl-[acyl-carrier protein] reductase beta subunit: 136989734.
7) (3R)-3-Hydroxyhexanoyl-[acyl-carrier protein] <=> trans-Hex-2-enoyl-[acp]. (3R)-3-Hydroxyhexanoyl-[acyl-carrier protein] <=> trans-Hex-2-enoyl-[acp] + H2O (R04954, EC 2.3.1.85, 4.2.1.-). Catalysed by fatty acid synthase, animal type: FASN1; 3-hydroxyacyl-thioester dehydratase, animal type: 136990445.
8) trans-Hex-2-enoyl-[acp] <=> Hexanoyl-[acp]. Hexanoyl-[acp] + NADP+ <=> trans-Hex-2-enoyl-[acp] + NADPH + H+ (R04956, EC 2.3.1.85, 1.3.1.-). Catalysed by fatty acid synthase, animal type: FASN1; mitochondrial enoyl-[acyl-carrier protein] reductase / trans-2-enoyl-CoA reductase: 136987182.
9) Hexanoyl-[acp] + Malonyl-[acyl-carrier protein] => 3-Oxooctanoyl-[acp]. Hexanoyl-[acp] + Malonyl-[acyl-carrier protein] <=> 3-Oxooctanoyl-[acp] + CO2 + Acyl-carrier protein (R04957, EC 2.3.1.179, 2.3.1.85). Catalysed by fatty acid synthase, animal type: FASN1; 3-oxoacyl-[acyl-carrier-protein] synthase II: 136986446.
10) 3-Oxooctanoyl-[acp] <=> (3R)-3-Hydroxyoctanoyl-[acyl-carrier protein]. (3R)-3-Hydroxyoctanoyl-[acyl-carrier protein] + NADP+ <=> 3-Oxooctanoyl-[acp] + NADPH + H+ (R04536, EC 2.3.1.85, 1.1.1.-). Catalysed by fatty acid synthase, animal type: FASN1; carbonyl reductase 4 / 3-oxoacyl-[acyl-carrier protein] reductase beta subunit: 136989734.
11) (3R)-3-Hydroxyoctanoyl-[acyl-carrier protein] <=> trans-Oct-2-enoyl-[acp]. (3R)-3-Hydroxyoctanoyl-[acyl-carrier protein] <=> trans-Oct-2-enoyl-[acp] + H2O (R04537, EC 2.3.1.85, 4.2.1.-). Catalysed by fatty acid synthase, animal type: FASN1; 3-hydroxyacyl-thioester dehydratase, animal type: 136990445.
12) trans-Oct-2-enoyl-[acp] <=> Octanoyl-[acp]. Octanoyl-[acp] + NADP+ <=> trans-Oct-2-enoyl-[acp] + NADPH + H+ (R04959, EC 2.3.1.85, 1.3.1.-). Catalysed by fatty acid synthase, animal type: FASN1; mitochondrial enoyl-[acyl-carrier protein] reductase / trans-2-enoyl-CoA reductase: 136987182.
13) Octanoyl-[acp] + Malonyl-[acyl-carrier protein] => 3-Oxodecanoyl-[acp]. Octanoyl-[acp] + Malonyl-[acyl-carrier protein] <=> 3-Oxodecanoyl-[acp] + CO2 + Acyl-carrier protein (R04960, EC 2.3.1.179, 2.3.1.85). Catalysed by fatty acid synthase, animal type: FASN1; 3-oxoacyl-[acyl-carrier-protein] synthase II: 136986446.
14) 3-Oxodecanoyl-[acp] <=> (3R)-3-Hydroxydecanoyl-[acyl-carrier protein]. (3R)-3-Hydroxydecanoyl-[acyl-carrier protein] + NADP+ <=> 3-Oxodecanoyl-[acp] + NADPH (R04534, EC 2.3.1.85, 1.1.1.-). Catalysed by fatty acid synthase, animal type: FASN1; carbonyl reductase 4 / 3-oxoacyl-[acyl-carrier protein] reductase beta subunit: 136989734.
15) (3R)-3-Hydroxydecanoyl-[acyl-carrier protein] <=> trans-Dec-2-enoyl-[acp]. (3R)-3-Hydroxydecanoyl-[acyl-carrier protein] <=> trans-Dec-2-enoyl-[acp] + H2O (R04535, EC 2.3.1.85, 4.2.1.-). Catalysed by fatty acid synthase, animal type: FASN1; 3-hydroxyacyl-thioester dehydratase, animal type: 136990445.
16) trans-Dec-2-enoyl-[acp] <=> Decanoyl-[acp]. Decanoyl-[acp] + NADP+ <=> trans-Dec-2-enoyl-[acp] + NADPH + H+ (R04962, EC 2.3.1.85, 1.3.1.-). Catalysed by fatty acid synthase, animal type: FASN1; mitochondrial enoyl-[acyl-carrier protein] reductase / trans-2-enoyl-CoA reductase: 136987182.
17) Decanoyl-[acp] + Malonyl-[acyl-carrier protein] => 3-Oxododecanoyl-[acp]. Decanoyl-[acp] + Malonyl-[acyl-carrier protein] <=> 3-Oxododecanoyl-[acp] + CO2 + Acyl-carrier protein (R04963, EC 2.3.1.179, 2.3.1.85). Catalysed by fatty acid synthase, animal type: FASN1; 3-oxoacyl-[acyl-carrier-protein] synthase II: 136986446.
18) 3-Oxododecanoyl-[acp] <=> (3R)-3-Hydroxydodecanoyl-[acyl-carrier protein]. (3R)-3-Hydroxydodecanoyl-[acyl-carrier protein] + NADP+ <=> 3-Oxododecanoyl-[acp] + NADPH + H+ (R04964, EC 2.3.1.85, 1.1.1.-). Catalysed by fatty acid synthase, animal type: FASN1; carbonyl reductase 4 / 3-oxoacyl-[acyl-carrier protein] reductase beta subunit: 136989734.
19) (3R)-3-Hydroxydodecanoyl-[acyl-carrier protein] <=> trans-Dodec-2-enoyl-[acp]. (3R)-3-Hydroxydodecanoyl-[acyl-carrier protein] <=> trans-Dodec-2-enoyl-[acp] + H2O (R04965, EC 2.3.1.85, 4.2.1.-). Catalysed by fatty acid synthase, animal type: FASN1; 3-hydroxyacyl-thioester dehydratase, animal type: 136990445.
20) trans-Dodec-2-enoyl-[acp] <=> Dodecanoyl-[acyl-carrier protein]. Dodecanoyl-[acyl-carrier protein] + NADP+ <=> trans-Dodec-2-enoyl-[acp] + NADPH + H+ (R04725, EC 2.3.1.85, 1.3.1.-). Catalysed by fatty acid synthase, animal type: FASN1; mitochondrial enoyl-[acyl-carrier protein] reductase / trans-2-enoyl-CoA reductase: 136987182.
21) Dodecanoyl-[acyl-carrier protein] + Malonyl-[acyl-carrier protein] => 3-Oxotetradecanoyl-[acp]. Dodecanoyl-[acyl-carrier protein] + Malonyl-[acyl-carrier protein] <=> 3-Oxotetradecanoyl-[acp] + CO2 + Acyl-carrier protein (R04726, EC 2.3.1.179, 2.3.1.85). Catalysed by fatty acid synthase, animal type: FASN1; 3-oxoacyl-[acyl-carrier-protein] synthase II: 136986446.
22) 3-Oxotetradecanoyl-[acp] <=> (3R)-3-Hydroxytetradecanoyl-[acyl-carrier protein]. (3R)-3-Hydroxytetradecanoyl-[acyl-carrier protein] + NADP+ <=> 3-Oxotetradecanoyl-[acp] + NADPH + H+ (R04566, EC 2.3.1.85, 1.1.1.-). Catalysed by fatty acid synthase, animal type: FASN1; carbonyl reductase 4 / 3-oxoacyl-[acyl-carrier protein] reductase beta subunit: 136989734.
23) (3R)-3-Hydroxytetradecanoyl-[acyl-carrier protein] <=> trans-Tetradec-2-enoyl-[acp]. (3R)-3-Hydroxytetradecanoyl-[acyl-carrier protein] <=> trans-Tetradec-2-enoyl-[acp] + H2O (R04568, EC 2.3.1.85, 4.2.1.-). Catalysed by fatty acid synthase, animal type: FASN1; 3-hydroxyacyl-thioester dehydratase, animal type: 136990445.
24) trans-Tetradec-2-enoyl-[acp] <=> Tetradecanoyl-[acp]. Tetradecanoyl-[acp] + NADP+ <=> trans-Tetradec-2-enoyl-[acp] + NADPH + H+ (R04967, EC 2.3.1.85, 1.3.1.-). Catalysed by fatty acid synthase, animal type: FASN1; mitochondrial enoyl-[acyl-carrier protein] reductase / trans-2-enoyl-CoA reductase: 136987182.
25) Tetradecanoyl-[acp] + Malonyl-[acyl-carrier protein] => 3-Oxohexadecanoyl-[acp]. Tetradecanoyl-[acp] + Malonyl-[acyl-carrier protein] <=> 3-Oxohexadecanoyl-[acp] + CO2 + Acyl-carrier protein (R04968, EC 2.3.1.179, 2.3.1.85). Catalysed by fatty acid synthase, animal type: FASN1; 3-oxoacyl-[acyl-carrier-protein] synthase II: 136986446.
26) 3-Oxohexadecanoyl-[acp] <=> (3R)-3-Hydroxypalmitoyl-[acyl-carrier protein]. (3R)-3-Hydroxypalmitoyl-[acyl-carrier protein] + NADP+ <=> 3-Oxohexadecanoyl-[acp] + NADPH + H+ (R04543, EC 2.3.1.85, 1.1.1.-). Catalysed by fatty acid synthase, animal type: FASN1; carbonyl reductase 4 / 3-oxoacyl-[acyl-carrier protein] reductase beta subunit: 136989734.
27) (3R)-3-Hydroxypalmitoyl-[acyl-carrier protein] <=> trans-Hexadec-2-enoyl-[acp]. (3R)-3-Hydroxypalmitoyl-[acyl-carrier protein] <=> trans-Hexadec-2-enoyl-[acp] + H2O (R04544, EC 2.3.1.85, 4.2.1.-). Catalysed by fatty acid synthase, animal type: FASN1; 3-hydroxyacyl-thioester dehydratase, animal type: 136990445.
28) trans-Hexadec-2-enoyl-[acp] <=> Hexadecanoyl-[acp]. Hexadecanoyl-[acp] + NADP+ <=> trans-Hexadec-2-enoyl-[acp] + NADPH + H+ (R04970, EC 2.3.1.85, 1.3.1.-). Catalysed by fatty acid synthase, animal type: FASN1; mitochondrial enoyl-[acyl-carrier protein] reductase / trans-2-enoyl-CoA reductase: 136987182.

[Fatty acid biosynthesis, initiation (module M00082, complete in this genome)]
1) Acetyl-CoA <=> Malonyl-CoA. ATP + Acetyl-CoA + HCO3- <=> ADP + Orthophosphate + Malonyl-CoA (R00742, EC 6.4.1.2). Catalysed by acetyl-CoA carboxylase / biotin carboxylase 1: ACC (136977587).
2) Malonyl-CoA => Malonyl-[acyl-carrier protein]. Malonyl-CoA + Acyl-carrier protein <=> CoA + Malonyl-[acyl-carrier protein] (R01626, EC 2.3.1.39, 2.3.1.85). Catalysed by [acyl-carrier-protein] S-malonyltransferase: beg (136971208); fatty acid synthase, animal type: FASN1.
3) From the substrate of step 1: Acetyl-CoA => Acetyl-[acyl-carrier protein]. Acetyl-CoA + Acyl-carrier protein <=> CoA + Acetyl-[acyl-carrier protein] (R01624, EC 2.3.1.85). Catalysed by fatty acid synthase, animal type: FASN1.
4) Acetyl-[acyl-carrier protein] + Malonyl-[acyl-carrier protein] => Acetoacetyl-[acp]. Reaction R04355 (FASN1, 136986446), as in step 1 of module M00083.

[Further reactions]
Acyl-[acyl-carrier protein] + Malonyl-[acyl-carrier protein] => 3-Oxoacyl-[acyl-carrier protein]. Acyl-[acyl-carrier protein] + Malonyl-[acyl-carrier protein] <=> 3-Oxoacyl-[acyl-carrier protein] + CO2 + Acyl-carrier protein (R02768, EC 2.3.1.179). Catalysed by 3-oxoacyl-[acyl-carrier-protein] synthase II: 136986446.
3-Oxoacyl-[acyl-carrier protein] <=> (3R)-3-Hydroxyacyl-[acyl-carrier protein]. (3R)-3-Hydroxyacyl-[acyl-carrier protein] + NADP+ <=> 3-Oxoacyl-[acyl-carrier protein] + NADPH + H+ (R02767, EC 1.1.1.-). Catalysed by carbonyl reductase 4 / 3-oxoacyl-[acyl-carrier protein] reductase beta subunit: 136989734.
(3R)-3-Hydroxyacyl-[acyl-carrier protein] <=> trans-2,3-Dehydroacyl-[acyl-carrier protein]. (3R)-3-Hydroxyacyl-[acyl-carrier protein] <=> trans-2,3-Dehydroacyl-[acyl-carrier protein] + H2O (R10208, EC 4.2.1.-). Catalysed by 3-hydroxyacyl-thioester dehydratase, animal type: 136990445.
trans-2,3-Dehydroacyl-[acyl-carrier protein] <=> Acyl-[acyl-carrier protein]. Acyl-[acyl-carrier protein] + NADP+ <=> trans-2,3-Dehydroacyl-[acyl-carrier protein] + NADPH + H+ (R01404, EC 1.3.1.-). Catalysed by fatty acid synthase, animal type: FASN1; mitochondrial enoyl-[acyl-carrier protein] reductase / trans-2-enoyl-CoA reductase: 136987182.
Hexadecanoyl-[acp] + Malonyl-[acyl-carrier protein] => 3-Oxostearoyl-[acp]. Hexadecanoyl-[acp] + Malonyl-[acyl-carrier protein] <=> 3-Oxostearoyl-[acp] + Acyl-carrier protein + CO2 (R07762, EC 2.3.1.179). Catalysed by 3-oxoacyl-[acyl-carrier-protein] synthase II: 136986446.
Tetradecanoyl-[acp] => Tetradecanoic acid. Tetradecanoyl-[acp] + H2O <=> Acyl-carrier protein + Tetradecanoic acid (R08159, EC 3.1.2.14). Catalysed by fatty acid synthase, animal type: FASN1.
Hexadecanoyl-[acp] => Hexadecanoic acid. Hexadecanoyl-[acp] + H2O <=> Acyl-carrier protein + Hexadecanoic acid (R01706, EC 2.3.1.85). Catalysed by fatty acid synthase, animal type: FASN1.
Malonyl-CoA + Acetyl-CoA => Long-chain fatty acid. Acetyl-CoA + n Malonyl-CoA + 2n NADPH + 2n H+ <=> Long-chain fatty acid + n CO2 + 2n NADP+ + (n+1) CoA + n H2O (R05188, EC 2.3.1.85). Catalysed by fatty acid synthase, animal type: FASN1.

[Other genes on the map]
136988285: 17beta-estradiol 17-dehydrogenase / 3alpha(17beta)-hydroxysteroid dehydrogenase (NAD+) / 3-oxoacyl-[acyl-carrier protein] reductase alpha subunit [K13370; EC 1.1.1.62, 1.1.1.239]

[Modules complete in this genome]
Fatty acid biosynthesis, initiation (M00082)
Fatty acid biosynthesis, elongation (M00083)
